Tricarboxylic acid cycle in Candidatus Midichloria mitochondrii IricVA

Class: Carbohydrate metabolism. Proteins placed by automatic annotation (unreviewed entries).

Sub-pathway: isocitrate from oxaloacetate
Step 1 of 2: citrate synthase (unknown stereospecificity) (EC 2.3.3.16); citrate (Si)-synthase (EC 2.3.3.1). Genes: gltA (midi_00893, F7XWX8)
  oxaloacetate + acetyl-CoA + H2O = citrate + CoA + H(+) [RHEA:16845]
Step 2 of 2: aconitate hydratase (EC 4.2.1.3); 2-methylisocitrate dehydratase (EC 4.2.1.99). Genes: acnA (midi_00310, F7XVC1)
  citrate = D-threo-isocitrate [RHEA:10336]
  (2S,3R)-3-hydroxybutane-1,2,3-tricarboxylate = 2-methyl-cis-aconitate + H2O [RHEA:17941]

Sub-pathway: succinate from succinyl-CoA (ligase route)
Step 1 of 1: succinate--CoA ligase (ADP-forming) (EC 6.2.1.5); succinate--CoA ligase (GDP-forming) (EC 6.2.1.4). Genes: sucD (midi_00873, F7XWW0)
  succinate + ATP + CoA = succinyl-CoA + ADP + phosphate [RHEA:17661]
  GTP + succinate + CoA = succinyl-CoA + GDP + phosphate [RHEA:22120]
Step 1 of 1: succinate--CoA ligase (ADP-forming) (EC 6.2.1.5); succinate--CoA ligase (GDP-forming) (EC 6.2.1.4); malate--CoA ligase (EC 6.2.1.9). Genes: sucC (midi_00874, F7XWW1)
  succinate + ATP + CoA = succinyl-CoA + ADP + phosphate [RHEA:17661]
  GTP + succinate + CoA = succinyl-CoA + GDP + phosphate [RHEA:22120]
  (S)-malate + ATP + CoA = (S)-malyl-CoA + ADP + phosphate [RHEA:26193]

Sub-pathway: fumarate from succinate (eukaryal route)
Step 1 of 1: succinate dehydrogenase (EC 1.3.5.1). Genes: sdhA (midi_00994, F7XTR5), sdhB (midi_00133, F7XUV5)
  a quinone + succinate = fumarate + a quinol [RHEA:40523]

Sub-pathway: (S)-malate from fumarate
Step 1 of 1: fumarate hydratase (EC 4.2.1.2). Genes: fumC (midi_00835, F7XWS4)
  (S)-malate = fumarate + H2O [RHEA:12460]

Not placed at a step:
Other members. Genes: sdhD (midi_00995, F7XTR6), sdhC (midi_00996, F7XTR7)
